Threonine and Lysine Metabolism in Gluconobacter oxydans H24
Subsystem of EMBL GEMs Gluconobacter oxydans H24, a genome-scale metabolic model of Gluconobacter oxydans H24. It holds 13 reactions and 16 genes.
The model file names no subsystems; reactions are grouped by the subsystem or pathway that their identifiers have in BiGG, VMH, KEGG or MetaCyc, so a group may be only a fragment of its pathway.

1. Aspartate kinase, EC 2.7.2.4
   L-Aspartate + ATP <-> 4-Phospho-L-aspartate + ADP  (cytosol)
   Genes: WP_015073927.1

2. Aspartate-semialdehyde dehydrogenase, EC 1.2.1.11
   L-Aspartate 4-semialdehyde + NADP+ + Phosphate <-> 4-Phospho-L-aspartate + H+ + NADPH  (cytosol)
   Genes: WP_007281783.1

3. L-allo-threonine dehydrogenase, EC 1.1.1.381
   L-Allo-threonine + NADP+ <-> L-2-Amino-3-oxobutanoate + H+ + NADPH  (cytosol)
   Genes: WP_007283910.1 or WP_041240784.1

4. Homoserine dehydrogenase (NADPH), EC 1.1.1.3
   L-Homoserine + NADP+ <-> L-Aspartate 4-semialdehyde + H+ + NADPH  (cytosol)
   Genes: WP_015072461.1

5. Dihydrodipicolinate synthase
   L-Aspartate 4-semialdehyde + Pyruvate -> 2,3-Dihydrodipicolinate + H+ + 2 H2O  (cytosol)
   Genes: WP_015073909.1

6. Dihydrodipicolinate reductase (NADPH), EC 1.3.1.26
   2,3-Dihydrodipicolinate + H+ + NADPH -> NADP+ + 2,3,4,5-Tetrahydrodipicolinate  (cytosol)
   Genes: WP_015073068.1

7. Tetrahydrodipicolinate succinylase, EC 2.3.1.117
   H2O + Succinyl-CoA + 2,3,4,5-Tetrahydrodipicolinate -> CoA + N-Succinyl-2-L-amino-6-oxoheptanedioate  (cytosol)
   Genes: WP_016737693.1

8. Succinyldiaminopimelate transaminase, EC 2.6.1.17
   2-Oxoglutarate + N-Succinyl-LL-2,6-diaminoheptanedioate <-> L-Glutamate + N-Succinyl-2-L-amino-6-oxoheptanedioate  (cytosol)
   Genes: WP_015072835.1 or WP_016738418.1

9. Homoserine kinase, EC 2.7.1.39
   ATP + L-Homoserine -> ADP + H+ + O-Phospho-L-homoserine  (cytosol)
   Genes: WP_015073798.1

10. Threonine synthase, EC 4.2.3.1
   H2O + O-Phospho-L-homoserine -> Phosphate + L-Threonine  (cytosol)
   Genes: WP_007282404.1

11. Succinyl-diaminopimelate desuccinylase, EC 3.5.1.18
   H2O + N-Succinyl-LL-2,6-diaminoheptanedioate -> LL-2,6-Diaminoheptanedioate + Succinate  (cytosol)
   Genes: WP_007282454.1 or WP_016737782.1

12. Diaminopimelate epimerase, EC 5.1.1.7
   LL-2,6-Diaminoheptanedioate <-> Meso-2,6-Diaminoheptanedioate  (cytosol)
   Genes: WP_007283906.1

13. Diaminopimelate decarboxylase, EC 4.1.1.20
   Meso-2,6-Diaminoheptanedioate + H+ -> CO2 + L-Lysine  (cytosol)
   Genes: WP_015072111.1